A KEGG organism pathway
Organism: Serratia nematodiphila (Prokaryotes > Bacteria > Enterobacteria > Serratia)
Projected from a reference pathway through KEGG orthologs, so not all of it need apply to this organism.

Reaction sequence 1:
Step 1: Sulfate <=> Adenylyl sulfate. ATP + Sulfate <=> Diphosphate + Adenylyl sulfate (R00529, EC 2.7.7.4). Catalysed by sulfate adenylyltransferase subunit 1: cysN (NLX84_03735); sulfate adenylyltransferase subunit 2: cysD (NLX84_03730).
Step 2: Adenylyl sulfate => 3'-Phosphoadenylyl sulfate. ATP + Adenylyl sulfate <=> ADP + 3'-Phosphoadenylyl sulfate (R00509, EC 2.7.1.25). Catalysed by adenylylsulfate kinase: cysC (NLX84_03740).
Step 3: 3'-Phosphoadenylyl sulfate => Sulfite. Thioredoxin + 3'-Phosphoadenylyl sulfate <=> Thioredoxin disulfide + Sulfite + Adenosine 3',5'-bisphosphate (R02021, EC 1.8.4.8). Catalysed by phosphoadenosine phosphosulfate reductase: NLX84_03715.
Step 4: Sulfite <=> Hydrogen sulfide. Hydrogen sulfide + 3 NADP+ + 3 H2O <=> Sulfite + 3 NADPH + 3 H+ (R00858, EC 1.8.1.2). Catalysed by sulfite reductase (NADPH) flavoprotein alpha-component: cysJ (NLX84_03705); sulfite reductase (NADPH) hemoprotein beta-component: cysI (NLX84_03710).

Reaction sequence 2:
Step 1: L-Serine => O-Acetyl-L-serine. L-Serine + Acetyl-CoA <=> O-Acetyl-L-serine + CoA (R00586, EC 2.3.1.30). Catalysed by serine O-acetyltransferase: NLX84_10185, cysE (NLX84_24400).
Step 2: O-Acetyl-L-serine + Hydrogen sulfide => L-Cysteine. O-Acetyl-L-serine + Hydrogen sulfide <=> L-Cysteine + Acetate (R00897, EC 2.5.1.47). Catalysed by cysteine synthase: cysK (NLX84_17900).

Further reactions:
* 3'-Phosphoadenylyl sulfate => Adenylyl sulfate. 3'-Phosphoadenylyl sulfate + H2O <=> Adenylyl sulfate + Orthophosphate (R00508, EC 3.1.3.7). Catalysed by 3'(2'), 5'-bisphosphate nucleotidase: cysQ (NLX84_01780).
* O-Succinyl-L-homoserine + Hydrogen sulfide => Succinate + L-Homocysteine. O-Succinyl-L-homoserine + Hydrogen sulfide <=> L-Homocysteine + Succinate (R01288, EC 2.5.1.48). Catalysed by cystathionine gamma-synthase: metB (NLX84_24255).
* Hydrogen sulfide => Polysulfide. n Hydrogen sulfide + n Quinone <=> Polysulfide + n Hydroquinone (R10152, EC 1.8.5.4). Catalysed by sulfide:quinone oxidoreductase: NLX84_03660, NLX84_12140.
* Thiosulfate => Sulfite. Thiosulfate + Cyanide ion <=> Sulfite + Thiocyanate (R01931, EC 2.8.1.1). Catalysed by thiosulfate/3-mercaptopyruvate sulfurtransferase: sseA (NLX84_07080); thiosulfate sulfurtransferase: glpE (NLX84_23550).
* Tetrathionate => Thiosulfate. Tetrathionate + 2 e- <=> 2 Thiosulfate (R10150). Catalysed by tetrathionate reductase subunit A: ttrA (NLX84_16750); tetrathionate reductase subunit B: ttrB (NLX84_16760); tetrathionate reductase subunit C: ttrC (NLX84_16755).
* L-Homoserine => O-Succinyl-L-homoserine. Succinyl-CoA + L-Homoserine <=> CoA + O-Succinyl-L-homoserine (R01777, EC 2.3.1.46). Catalysed by homoserine O-succinyltransferase/O-acetyltransferase: metA (NLX84_22865).
* Taurine => Sulfite. Taurine + 2-Oxoglutarate + Oxygen <=> Sulfite + Aminoacetaldehyde + Succinate + CO2 (R05320, EC 1.14.11.17). Catalysed by taurine dioxygenase: tauD (NLX84_23210).
* Alkanesulfonate => Sulfite. Alkanesulfonate + Reduced FMN + Oxygen <=> Aldehyde + FMN + Sulfite + H2O (R07210, EC 1.14.14.5). Catalysed by FMN reductase: ssuE (NLX84_08665); alkanesulfonate monooxygenase: ssuD (NLX84_08655), ssuD (NLX84_16020).
* Dimethyl sulfone => Methanesulfonic acid. Dimethyl sulfone + 2 Reduced FMN + 2 Oxygen <=> Methanesulfonic acid + Formaldehyde + 2 FMN + 2 H2O (R10203, EC 1.14.14.35). Catalysed by dimethylsulfone monooxygenase: sfnG (NLX84_02500).
* Methanesulfonic acid => Sulfite. Methanesulfonic acid + Reduced FMN + Oxygen <=> FMN + Sulfite + H2O + Formaldehyde (R10206, EC 1.14.14.34, 1.14.14.5). Catalysed by FMN reductase: ssuE; alkanesulfonate monooxygenase: ssuD.

Other genes on the map:
* NLX84_17950: sulfate ABC transporter substrate-binding protein [K02048]
* NLX84_24355: sulfate ABC transporter substrate-binding protein [K23163]
* cysT (NLX84_17945): sulfate/thiosulfate ABC transporter permease CysT [K02046]
* cysW (NLX84_17940): sulfate/thiosulfate ABC transporter permease CysW [K02047]
* cysA (NLX84_17935): sulfate/thiosulfate ABC transporter ATP-binding protein CysA [K02045; EC 7.3.2.3]
* tauA (NLX84_23225): taurine ABC transporter substrate-binding protein [K15551]
* tauC (NLX84_23215): taurine ABC transporter permease TauC [K15552]
* tauB (NLX84_23220): taurine ABC transporter ATP-binding subunit [K10831; EC 7.6.2.7]
* NLX84_08660: sulfonate ABC transporter substrate-binding protein [K15553]
* NLX84_12635: sulfonate ABC transporter substrate-binding protein [K15553]
* ssuC (NLX84_08650): aliphatic sulfonate ABC transporter permease SsuC [K15554]
* ssuB (NLX84_08645): aliphatic sulfonates ABC transporter ATP-binding protein [K15555; EC 7.6.2.14]

The pathway described above: Sulfur metabolism - Serratia nematodiphila
KEGG pathway snem00920
Class: Metabolism > Energy metabolism

Sulfur is an essential element for life and the metabolism of organic sulfur compounds plays an important role in the global sulfur cycle. Sulfur occurs in various oxidation states ranging from +6 in sulfate to -2 in sulfide (H2S). Sulfate reduction can occur in both an energy consuming assimilatory pathway and an energy producing dissimilatory pathway. The assimilatory pathway, which is found in a wide range of organisms, produces reduced sulfur compounds for the biosynthesis of S-containing amino acids and does not lead to direct excretion of sulfide. In the dissimilatory pathway, which is restricted to obligatory anaerobic bacterial and archaeal lineages, sulfate (or sulfur) is the terminal electron acceptor of the respiratory chain producing large quantities of inorganic sulfide. Both pathways start from the activation of sulfate by reaction with ATP to form adenylyl sulfate (APS). In the assimilatory pathway APS is converted to 3'-phosphoadenylyl sulfate (PAPS) and then reduced to sulfite, and sulfite is further reduced to sulfide by the assimilatory sulfite reductase. In the dissimilatory pathway APS is directly reduced to sulfite, and sulfite is further reduced to sulfide by the dissimilatory sulfite reductase. The capacity for oxidation of sulfur is quite widespread among bacteria and archaea, comprising phototrophs and chemolithoautotrophs. The SOX (sulfur-oxidation) system is a well-known sulfur oxidation pathway and is found in both photosynthetic and non-photosynthetic sulfur-oxidizing bacteria. Green sulfur bacteria and purple sulfur bacteria carry out anoxygenic photosynthesis with reduced sulfur compounds such as sulfide and elemental sulfur, as well as thiosulfate (in some species with the SOX system), as the electron donor for photoautotrophic growth. In some chemolithoautotrophic sulfur oxidizers (such as Thiobacillus denitrificans), it has been suggested that dissimilatory sulfur reduction enzymes operate in the reverse direction, forming a sulfur oxidation pathway from sulfite to APS and then to sulfate.

Modules complete in this genome:
* Cysteine biosynthesis, serine => cysteine (M00021)
* Assimilatory sulfate reduction, sulfate => H2S (M00176)
